Organism: Amborella trichopoda
Source: PlantRegMap
Method: promoter scan with the factor's binding motif, no further support

Genes with the motif in their promoter (348):
evm_27.TU.AmTr_v1.0_scaffold00061.21, evm_27.TU.AmTr_v1.0_scaffold00037.91, evm_27.TU.AmTr_v1.0_scaffold00076.26, evm_27.TU.AmTr_v1.0_scaffold00018.172, evm_27.TU.AmTr_v1.0_scaffold00543.1, evm_27.TU.AmTr_v1.0_scaffold00058.13, evm_27.TU.AmTr_v1.0_scaffold00013.252, evm_27.TU.AmTr_v1.0_scaffold00004.196, evm_27.TU.AmTr_v1.0_scaffold00087.22, evm_27.TU.AmTr_v1.0_scaffold00083.51, evm_27.TU.AmTr_v1.0_scaffold00038.64, evm_27.TU.AmTr_v1.0_scaffold00004.42, evm_27.TU.AmTr_v1.0_scaffold00046.17, evm_27.TU.AmTr_v1.0_scaffold00035.61, evm_27.TU.AmTr_v1.0_scaffold00185.13, evm_27.TU.AmTr_v1.0_scaffold00031.49, evm_27.TU.AmTr_v1.0_scaffold00036.194, evm_27.TU.AmTr_v1.0_scaffold00022.269, evm_27.TU.AmTr_v1.0_scaffold00032.164, evm_27.TU.AmTr_v1.0_scaffold00040.12, evm_27.TU.AmTr_v1.0_scaffold00002.299, evm_27.TU.AmTr_v1.0_scaffold00041.286, evm_27.TU.AmTr_v1.0_scaffold00132.31, evm_27.TU.AmTr_v1.0_scaffold00018.14, evm_27.TU.AmTr_v1.0_scaffold00019.355,
evm_27.TU.AmTr_v1.0_scaffold00086.76, evm_27.TU.AmTr_v1.0_scaffold00088.65, evm_27.TU.AmTr_v1.0_scaffold00095.98, evm_27.TU.AmTr_v1.0_scaffold00140.48, evm_27.TU.AmTr_v1.0_scaffold04625.1, evm_27.TU.AmTr_v1.0_scaffold00012.88, evm_27.TU.AmTr_v1.0_scaffold00098.3, evm_27.TU.AmTr_v1.0_scaffold00018.59, evm_27.TU.AmTr_v1.0_scaffold00045.28, evm_27.TU.AmTr_v1.0_scaffold00012.77, evm_27.TU.AmTr_v1.0_scaffold00003.133, evm_27.TU.AmTr_v1.0_scaffold00061.236, evm_27.TU.AmTr_v1.0_scaffold00002.293, evm_27.TU.AmTr_v1.0_scaffold00052.42, evm_27.TU.AmTr_v1.0_scaffold00019.4, evm_27.TU.AmTr_v1.0_scaffold00103.37, evm_27.TU.AmTr_v1.0_scaffold00025.192, evm_27.TU.AmTr_v1.0_scaffold00019.347, evm_27.TU.AmTr_v1.0_scaffold00045.161, evm_27.TU.AmTr_v1.0_scaffold00144.8, evm_27.TU.AmTr_v1.0_scaffold00045.58, evm_27.TU.AmTr_v1.0_scaffold00200.7, evm_27.TU.AmTr_v1.0_scaffold00060.140, evm_27.TU.AmTr_v1.0_scaffold00183.24, evm_27.TU.AmTr_v1.0_scaffold00074.118,
evm_27.TU.AmTr_v1.0_scaffold00059.219, evm_27.TU.AmTr_v1.0_scaffold00061.54, evm_27.TU.AmTr_v1.0_scaffold00066.280, evm_27.TU.AmTr_v1.0_scaffold00129.13, evm_27.TU.AmTr_v1.0_scaffold00066.10, evm_27.TU.AmTr_v1.0_scaffold00086.23, evm_27.TU.AmTr_v1.0_scaffold00319.1, evm_27.TU.AmTr_v1.0_scaffold00129.75, evm_27.TU.AmTr_v1.0_scaffold00038.23, evm_27.TU.AmTr_v1.0_scaffold04411.1, evm_27.TU.AmTr_v1.0_scaffold00105.68, evm_27.TU.AmTr_v1.0_scaffold00066.170, evm_27.TU.AmTr_v1.0_scaffold00153.20, evm_27.TU.AmTr_v1.0_scaffold00131.73, evm_27.TU.AmTr_v1.0_scaffold00057.115, evm_27.TU.AmTr_v1.0_scaffold00067.144, evm_27.TU.AmTr_v1.0_scaffold00025.406, evm_27.TU.AmTr_v1.0_scaffold00160.15, evm_27.TU.AmTr_v1.0_scaffold00152.28, evm_27.TU.AmTr_v1.0_scaffold00156.27, evm_27.TU.AmTr_v1.0_scaffold00046.5, evm_27.TU.AmTr_v1.0_scaffold00059.160, evm_27.TU.AmTr_v1.0_scaffold00091.54, evm_27.TU.AmTr_v1.0_scaffold00009.422, evm_27.TU.AmTr_v1.0_scaffold00019.318,
evm_27.TU.AmTr_v1.0_scaffold00004.106, evm_27.TU.AmTr_v1.0_scaffold00056.204, evm_27.TU.AmTr_v1.0_scaffold00118.15, evm_27.TU.AmTr_v1.0_scaffold00023.50, evm_27.TU.AmTr_v1.0_scaffold00010.314, evm_27.TU.AmTr_v1.0_scaffold00111.20, evm_27.TU.AmTr_v1.0_scaffold00010.481, evm_27.TU.AmTr_v1.0_scaffold00160.3, evm_27.TU.AmTr_v1.0_scaffold00013.100, evm_27.TU.AmTr_v1.0_scaffold00274.3, evm_27.TU.AmTr_v1.0_scaffold00024.350, evm_27.TU.AmTr_v1.0_scaffold00039.16, evm_27.TU.AmTr_v1.0_scaffold00021.175, evm_27.TU.AmTr_v1.0_scaffold00036.38, evm_27.TU.AmTr_v1.0_scaffold03588.1, evm_27.TU.AmTr_v1.0_scaffold00065.117, evm_27.TU.AmTr_v1.0_scaffold00058.23, evm_27.TU.AmTr_v1.0_scaffold00003.462, evm_27.TU.AmTr_v1.0_scaffold00013.125, evm_27.TU.AmTr_v1.0_scaffold00020.126, evm_27.TU.AmTr_v1.0_scaffold00001.180, evm_27.TU.AmTr_v1.0_scaffold00061.77, evm_27.TU.AmTr_v1.0_scaffold00006.12, evm_27.TU.AmTr_v1.0_scaffold00067.186, evm_27.TU.AmTr_v1.0_scaffold00036.83,
evm_27.TU.AmTr_v1.0_scaffold00005.56, evm_27.TU.AmTr_v1.0_scaffold00032.80, evm_27.TU.AmTr_v1.0_scaffold00132.20, evm_27.TU.AmTr_v1.0_scaffold00010.242, evm_27.TU.AmTr_v1.0_scaffold00181.22, evm_27.TU.AmTr_v1.0_scaffold00019.233, evm_27.TU.AmTr_v1.0_scaffold00130.51, evm_27.TU.AmTr_v1.0_scaffold00066.118, evm_27.TU.AmTr_v1.0_scaffold00013.226, evm_27.TU.AmTr_v1.0_scaffold00155.25, evm_27.TU.AmTr_v1.0_scaffold00167.14, evm_27.TU.AmTr_v1.0_scaffold00066.21, evm_27.TU.AmTr_v1.0_scaffold00012.39, evm_27.TU.AmTr_v1.0_scaffold00061.109, evm_27.TU.AmTr_v1.0_scaffold00014.140, evm_27.TU.AmTr_v1.0_scaffold00047.8, evm_27.TU.AmTr_v1.0_scaffold00025.167, evm_27.TU.AmTr_v1.0_scaffold00002.298, evm_27.TU.AmTr_v1.0_scaffold00135.38, evm_27.TU.AmTr_v1.0_scaffold00010.488, evm_27.TU.AmTr_v1.0_scaffold00037.66, evm_27.TU.AmTr_v1.0_scaffold00014.55, evm_27.TU.AmTr_v1.0_scaffold00100.60, evm_27.TU.AmTr_v1.0_scaffold00049.26, evm_27.TU.AmTr_v1.0_scaffold00043.86,
evm_27.TU.AmTr_v1.0_scaffold00023.72, evm_27.TU.AmTr_v1.0_scaffold00095.99, evm_27.TU.AmTr_v1.0_scaffold00002.238, evm_27.TU.AmTr_v1.0_scaffold00003.440, evm_27.TU.AmTr_v1.0_scaffold00013.277, evm_27.TU.AmTr_v1.0_scaffold00003.254, evm_27.TU.AmTr_v1.0_scaffold00083.40, evm_27.TU.AmTr_v1.0_scaffold00005.186, evm_27.TU.AmTr_v1.0_scaffold00030.22, evm_27.TU.AmTr_v1.0_scaffold00012.218, evm_27.TU.AmTr_v1.0_scaffold00110.89, evm_27.TU.AmTr_v1.0_scaffold00010.547, evm_27.TU.AmTr_v1.0_scaffold00112.3, evm_27.TU.AmTr_v1.0_scaffold04488.1, evm_27.TU.AmTr_v1.0_scaffold00137.57, evm_27.TU.AmTr_v1.0_scaffold00003.207, evm_27.TU.AmTr_v1.0_scaffold00164.21, evm_27.TU.AmTr_v1.0_scaffold00008.98, evm_27.TU.AmTr_v1.0_scaffold00169.16, evm_27.TU.AmTr_v1.0_scaffold00142.65, evm_27.TU.AmTr_v1.0_scaffold00022.171, evm_27.TU.AmTr_v1.0_scaffold00002.590, evm_27.TU.AmTr_v1.0_scaffold00040.9, evm_27.TU.AmTr_v1.0_scaffold00128.32, evm_27.TU.AmTr_v1.0_scaffold00051.89,
evm_27.TU.AmTr_v1.0_scaffold00086.87, evm_27.TU.AmTr_v1.0_scaffold00021.104, evm_27.TU.AmTr_v1.0_scaffold00075.50, evm_27.TU.AmTr_v1.0_scaffold00153.25, evm_27.TU.AmTr_v1.0_scaffold00063.62, evm_27.TU.AmTr_v1.0_scaffold00030.127, evm_27.TU.AmTr_v1.0_scaffold00033.1, evm_27.TU.AmTr_v1.0_scaffold00019.83, evm_27.TU.AmTr_v1.0_scaffold00345.1, evm_27.TU.AmTr_v1.0_scaffold00001.464, evm_27.TU.AmTr_v1.0_scaffold00057.37, evm_27.TU.AmTr_v1.0_scaffold00069.137, evm_27.TU.AmTr_v1.0_scaffold00001.132, evm_27.TU.AmTr_v1.0_scaffold00003.195, evm_27.TU.AmTr_v1.0_scaffold00121.43, evm_27.TU.AmTr_v1.0_scaffold00019.45, evm_27.TU.AmTr_v1.0_scaffold00002.609, evm_27.TU.AmTr_v1.0_scaffold00013.264, evm_27.TU.AmTr_v1.0_scaffold00094.1, evm_27.TU.AmTr_v1.0_scaffold00101.130, evm_27.TU.AmTr_v1.0_scaffold00134.10, evm_27.TU.AmTr_v1.0_scaffold00012.236, evm_27.TU.AmTr_v1.0_scaffold00054.72, evm_27.TU.AmTr_v1.0_scaffold00053.157, evm_27.TU.AmTr_v1.0_scaffold00077.210,
evm_27.TU.AmTr_v1.0_scaffold00092.55, evm_27.TU.AmTr_v1.0_scaffold00036.2, evm_27.TU.AmTr_v1.0_scaffold00075.66, evm_27.TU.AmTr_v1.0_scaffold00037.62, evm_27.TU.AmTr_v1.0_scaffold00089.4, evm_27.TU.AmTr_v1.0_scaffold00030.135, evm_27.TU.AmTr_v1.0_scaffold00054.36, evm_27.TU.AmTr_v1.0_scaffold00132.17, evm_27.TU.AmTr_v1.0_scaffold00054.86, evm_27.TU.AmTr_v1.0_scaffold00111.83, evm_27.TU.AmTr_v1.0_scaffold00008.42, evm_27.TU.AmTr_v1.0_scaffold00070.4, evm_27.TU.AmTr_v1.0_scaffold00150.35, evm_27.TU.AmTr_v1.0_scaffold00167.18, evm_27.TU.AmTr_v1.0_scaffold00038.59, evm_27.TU.AmTr_v1.0_scaffold00054.5, evm_27.TU.AmTr_v1.0_scaffold00062.120, evm_27.TU.AmTr_v1.0_scaffold00019.258, evm_27.TU.AmTr_v1.0_scaffold00004.243, evm_27.TU.AmTr_v1.0_scaffold00146.17, evm_27.TU.AmTr_v1.0_scaffold00106.134, evm_27.TU.AmTr_v1.0_scaffold00086.43, evm_27.TU.AmTr_v1.0_scaffold00068.41, evm_27.TU.AmTr_v1.0_scaffold00037.73, evm_27.TU.AmTr_v1.0_scaffold00119.8,
evm_27.TU.AmTr_v1.0_scaffold00063.30, evm_27.TU.AmTr_v1.0_scaffold00017.239, evm_27.TU.AmTr_v1.0_scaffold00022.112, evm_27.TU.AmTr_v1.0_scaffold00109.134, evm_27.TU.AmTr_v1.0_scaffold00044.185, evm_27.TU.AmTr_v1.0_scaffold00017.153, evm_27.TU.AmTr_v1.0_scaffold00858.1, evm_27.TU.AmTr_v1.0_scaffold00033.216, evm_27.TU.AmTr_v1.0_scaffold00158.5, evm_27.TU.AmTr_v1.0_scaffold00123.2, evm_27.TU.AmTr_v1.0_scaffold00022.237, evm_27.TU.AmTr_v1.0_scaffold00002.149, evm_27.TU.AmTr_v1.0_scaffold00031.103, evm_27.TU.AmTr_v1.0_scaffold00005.153, evm_27.TU.AmTr_v1.0_scaffold00011.211, evm_27.TU.AmTr_v1.0_scaffold00011.209, evm_27.TU.AmTr_v1.0_scaffold00128.37, evm_27.TU.AmTr_v1.0_scaffold00110.57, evm_27.TU.AmTr_v1.0_scaffold00065.98, evm_27.TU.AmTr_v1.0_scaffold00028.28, evm_27.TU.AmTr_v1.0_scaffold00013.72, evm_27.TU.AmTr_v1.0_scaffold00196.2, evm_27.TU.AmTr_v1.0_scaffold00080.51, evm_27.TU.AmTr_v1.0_scaffold00026.72, evm_27.TU.AmTr_v1.0_scaffold00029.185,
evm_27.TU.AmTr_v1.0_scaffold00003.95, evm_27.TU.AmTr_v1.0_scaffold00008.198, evm_27.TU.AmTr_v1.0_scaffold00043.80, evm_27.TU.AmTr_v1.0_scaffold00016.306, evm_27.TU.AmTr_v1.0_scaffold00031.111, evm_27.TU.AmTr_v1.0_scaffold00144.38, evm_27.TU.AmTr_v1.0_scaffold00058.223, evm_27.TU.AmTr_v1.0_scaffold00012.13, evm_27.TU.AmTr_v1.0_scaffold00090.55, evm_27.TU.AmTr_v1.0_scaffold00012.78, evm_27.TU.AmTr_v1.0_scaffold00029.355, evm_27.TU.AmTr_v1.0_scaffold00074.13, evm_27.TU.AmTr_v1.0_scaffold00070.77, evm_27.TU.AmTr_v1.0_scaffold00021.295, evm_27.TU.AmTr_v1.0_scaffold00119.10, evm_27.TU.AmTr_v1.0_scaffold00046.59, evm_27.TU.AmTr_v1.0_scaffold00022.366, evm_27.TU.AmTr_v1.0_scaffold00117.62, evm_27.TU.AmTr_v1.0_scaffold00023.206, evm_27.TU.AmTr_v1.0_scaffold00133.10, evm_27.TU.AmTr_v1.0_scaffold00016.291, evm_27.TU.AmTr_v1.0_scaffold00012.175, evm_27.TU.AmTr_v1.0_scaffold00081.54, evm_27.TU.AmTr_v1.0_scaffold00139.15, evm_27.TU.AmTr_v1.0_scaffold00166.22,
evm_27.TU.AmTr_v1.0_scaffold00069.10, evm_27.TU.AmTr_v1.0_scaffold00026.31, evm_27.TU.AmTr_v1.0_scaffold00071.98, evm_27.TU.AmTr_v1.0_scaffold00027.103, evm_27.TU.AmTr_v1.0_scaffold00081.14, evm_27.TU.AmTr_v1.0_scaffold00024.297, evm_27.TU.AmTr_v1.0_scaffold00057.262, evm_27.TU.AmTr_v1.0_scaffold00059.116, evm_27.TU.AmTr_v1.0_scaffold00034.36, evm_27.TU.AmTr_v1.0_scaffold00158.10, evm_27.TU.AmTr_v1.0_scaffold00014.141, evm_27.TU.AmTr_v1.0_scaffold00020.43, evm_27.TU.AmTr_v1.0_scaffold00019.214, evm_27.TU.AmTr_v1.0_scaffold00093.31, evm_27.TU.AmTr_v1.0_scaffold00070.22, evm_27.TU.AmTr_v1.0_scaffold00013.122, evm_27.TU.AmTr_v1.0_scaffold00030.4, evm_27.TU.AmTr_v1.0_scaffold00023.66, evm_27.TU.AmTr_v1.0_scaffold00030.109, evm_27.TU.AmTr_v1.0_scaffold00009.199, evm_27.TU.AmTr_v1.0_scaffold00049.8, evm_27.TU.AmTr_v1.0_scaffold00008.65, evm_27.TU.AmTr_v1.0_scaffold00449.1, evm_27.TU.AmTr_v1.0_scaffold00037.85, evm_27.TU.AmTr_v1.0_scaffold00154.56,
evm_27.TU.AmTr_v1.0_scaffold00048.155, evm_27.TU.AmTr_v1.0_scaffold00035.40, evm_27.TU.AmTr_v1.0_scaffold00029.152, evm_27.TU.AmTr_v1.0_scaffold00084.16, evm_27.TU.AmTr_v1.0_scaffold00050.28, evm_27.TU.AmTr_v1.0_scaffold00014.2, evm_27.TU.AmTr_v1.0_scaffold00002.297, evm_27.TU.AmTr_v1.0_scaffold00036.8, evm_27.TU.AmTr_v1.0_scaffold00072.51, evm_27.TU.AmTr_v1.0_scaffold00052.70, evm_27.TU.AmTr_v1.0_scaffold00001.278, evm_27.TU.AmTr_v1.0_scaffold00144.12, evm_27.TU.AmTr_v1.0_scaffold00029.35, evm_27.TU.AmTr_v1.0_scaffold00132.9, evm_27.TU.AmTr_v1.0_scaffold00029.259, evm_27.TU.AmTr_v1.0_scaffold00021.31, evm_27.TU.AmTr_v1.0_scaffold00234.2, evm_27.TU.AmTr_v1.0_scaffold00031.43, evm_27.TU.AmTr_v1.0_scaffold02607.1, evm_27.TU.AmTr_v1.0_scaffold00027.138, evm_27.TU.AmTr_v1.0_scaffold00119.83, evm_27.TU.AmTr_v1.0_scaffold00049.65, evm_27.TU.AmTr_v1.0_scaffold00016.209, evm_27.TU.AmTr_v1.0_scaffold00031.65, evm_27.TU.AmTr_v1.0_scaffold00074.19,
evm_27.TU.AmTr_v1.0_scaffold00091.50, evm_27.TU.AmTr_v1.0_scaffold00024.29, evm_27.TU.AmTr_v1.0_scaffold00046.22, evm_27.TU.AmTr_v1.0_scaffold00040.10, evm_27.TU.AmTr_v1.0_scaffold00028.142, evm_27.TU.AmTr_v1.0_scaffold00010.524, evm_27.TU.AmTr_v1.0_scaffold00129.92, evm_27.TU.AmTr_v1.0_scaffold00029.20, evm_27.TU.AmTr_v1.0_scaffold00113.14, evm_27.TU.AmTr_v1.0_scaffold00183.14, evm_27.TU.AmTr_v1.0_scaffold00003.217, evm_27.TU.AmTr_v1.0_scaffold03314.1, evm_27.TU.AmTr_v1.0_scaffold00074.41, evm_27.TU.AmTr_v1.0_scaffold00058.17, evm_27.TU.AmTr_v1.0_scaffold00096.11, evm_27.TU.AmTr_v1.0_scaffold00038.56, evm_27.TU.AmTr_v1.0_scaffold00063.51, evm_27.TU.AmTr_v1.0_scaffold00074.24, evm_27.TU.AmTr_v1.0_scaffold00024.356, evm_27.TU.AmTr_v1.0_scaffold00093.50, evm_27.TU.AmTr_v1.0_scaffold05343.1, evm_27.TU.AmTr_v1.0_scaffold00022.348, evm_27.TU.AmTr_v1.0_scaffold00021.103, evm_27.TU.AmTr_v1.0_scaffold00119.7, evm_27.TU.AmTr_v1.0_scaffold00071.12,
evm_27.TU.AmTr_v1.0_scaffold00059.158, evm_27.TU.AmTr_v1.0_scaffold00122.44, evm_27.TU.AmTr_v1.0_scaffold00024.248, evm_27.TU.AmTr_v1.0_scaffold00075.29, evm_27.TU.AmTr_v1.0_scaffold00033.222, evm_27.TU.AmTr_v1.0_scaffold00047.108, evm_27.TU.AmTr_v1.0_scaffold00001.437, evm_27.TU.AmTr_v1.0_scaffold00450.2, evm_27.TU.AmTr_v1.0_scaffold00025.260, evm_27.TU.AmTr_v1.0_scaffold00057.92, evm_27.TU.AmTr_v1.0_scaffold00088.66, evm_27.TU.AmTr_v1.0_scaffold00022.66, evm_27.TU.AmTr_v1.0_scaffold00029.366, evm_27.TU.AmTr_v1.0_scaffold00070.78, evm_27.TU.AmTr_v1.0_scaffold00156.31, evm_27.TU.AmTr_v1.0_scaffold00090.81, evm_27.TU.AmTr_v1.0_scaffold00032.233, evm_27.TU.AmTr_v1.0_scaffold00024.82, evm_27.TU.AmTr_v1.0_scaffold00058.112, evm_27.TU.AmTr_v1.0_scaffold00119.20, evm_27.TU.AmTr_v1.0_scaffold00016.330, evm_27.TU.AmTr_v1.0_scaffold00033.107, evm_27.TU.AmTr_v1.0_scaffold00056.211

Regulon: evm_27.TU.AmTr_v1.0_scaffold00021.214 targets
